Organism: Zea mays
Source: MapMan bin assignment (PLAZA 5.0)

Genes assigned to this bin (2):
- LOC103641531 (primary amine oxidase)
- LOC100279491 (primary amine oxidase)

MapMan bin: Polyamine metabolism > polyamine degradation > copper-containing amine oxidase (CuAO)
Identifier: 8.5.1
Parent bin: Polyamine metabolism > polyamine degradation
